Butanoate metabolism - Methylocaldum szegediense
KEGG pathway msze00650
Organism: Methylocaldum szegediense (Prokaryotes > Bacteria > other Gammaproteobacteria > Methylocaldum)
Genes are placed on KEGG's reference pathway by orthology. The organism may not use every step.
Class: Metabolism > Carbohydrate metabolism

Reactions
Acetyl-CoA <=> Acetoacetyl-CoA. 2 Acetyl-CoA <=> CoA + Acetoacetyl-CoA (R00238, EC 2.3.1.9). Catalysed by acetyl-CoA C-acetyltransferase: yqeF (MSZNOR_0816).
Succinate semialdehyde => Succinate. Succinate semialdehyde + NAD+ + H2O <=> Succinate + NADH + H+ (R00713, EC 1.2.1.16). Catalysed by succinate-semialdehyde dehydrogenase / glutarate-semialdehyde dehydrogenase: sad (MSZNOR_1989).
Succinate semialdehyde => Succinate. Succinate semialdehyde + NADP+ + H2O <=> Succinate + NADPH + H+ (R00714, EC 1.2.1.16, 1.2.1.79). Catalysed by succinate-semialdehyde dehydrogenase / glutarate-semialdehyde dehydrogenase: sad.
Acetoacetate => Acetoacetyl-CoA. ATP + Acetoacetate + CoA <=> AMP + Diphosphate + Acetoacetyl-CoA (R01357, EC 6.2.1.16). Catalysed by acetoacetyl-CoA synthetase: acsA (MSZNOR_1829).
Succinate <=> Fumarate. Quinone + Succinate <=> Hydroquinone + Fumarate (R02164, EC 1.3.5.1). Catalysed by succinate dehydrogenase flavoprotein subunit: sdhA (MSZNOR_4433); succinate dehydrogenase iron-sulfur subunit: sdhB (MSZNOR_4434); succinate dehydrogenase cytochrome b subunit: MSZNOR_4431; succinate dehydrogenase membrane anchor subunit: MSZNOR_4432.
Pyruvate => (S)-2-Acetolactate. (S)-2-Acetolactate + CO2 <=> 2 Pyruvate (R00226, EC 2.2.1.6). Catalysed by acetolactate synthase I/II/III large subunit: ilvI (MSZNOR_1620); acetolactate synthase I/III small subunit: ilvH (MSZNOR_1619).
(S)-3-Hydroxybutanoyl-CoA <=> Acetoacetyl-CoA. (S)-3-Hydroxybutanoyl-CoA + NAD+ <=> Acetoacetyl-CoA + NADH + H+ (R01975, EC 1.1.1.35). Catalysed by 3-hydroxyacyl-CoA dehydrogenase: MSZNOR_3456.
(R)-3-Hydroxybutanoyl-CoA <=> Acetoacetyl-CoA. (R)-3-Hydroxybutanoyl-CoA + NADP+ <=> Acetoacetyl-CoA + NADPH + H+ (R01977, EC 1.1.1.36). Catalysed by acetoacetyl-CoA reductase: phaB (MSZNOR_0818).
(R)-3-Hydroxybutanoyl-CoA <=> Poly-beta-hydroxybutyrate. n (R)-3-Hydroxybutanoyl-CoA <=> Poly-beta-hydroxybutyrate + n CoA (R04254, EC 2.3.1.304). Catalysed by poly[(R)-3-hydroxyalkanoate] polymerase subunit PhaC: phaC (MSZNOR_0812), MSZNOR_0844.
Glutaconyl-1-CoA => Crotonoyl-CoA. Glutaconyl-1-CoA <=> Crotonoyl-CoA + CO2 (R03028, EC 1.3.8.6, 7.2.4.5). Catalysed by carboxybiotin decarboxylase: oadB (MSZNOR_0804).
